L-serine biosynthesis in Brenneria rubrifaciens

Class: Amino-acid biosynthesis. Proteins placed by automatic annotation (unreviewed entries).

Sub-pathway: L-serine from 3-phospho-D-glycerate
Step 1 of 3: phosphoglycerate dehydrogenase (EC 1.1.1.95); 2-oxoglutarate reductase (EC 1.1.1.399). Genes: EH207_14615 (A0A4P8QR96)
  (2R)-3-phosphoglycerate + NAD(+) = 3-phosphooxypyruvate + NADH + H(+) [RHEA:12641]
  (R)-2-hydroxyglutarate + NAD(+) = 2-oxoglutarate + NADH + H(+) [RHEA:49612]
Step 2 of 3: phosphoserine transaminase (EC 2.6.1.52). Genes: serC (EH207_10180, A0A4P8QPH6)
  O-phospho-L-serine + 2-oxoglutarate = 3-phosphooxypyruvate + L-glutamate [RHEA:14329]
  4-(phosphooxy)-L-threonine + 2-oxoglutarate = (R)-3-hydroxy-2-oxo-4-phosphooxybutanoate + L-glutamate [RHEA:16573]
Step 3 of 3: phosphoserine phosphatase (EC 3.1.3.3). Genes: EH207_01745 (A0A4P8QKK3)
  O-phospho-L-serine + H2O = L-serine + phosphate [RHEA:21208]
  O-phospho-D-serine + H2O = D-serine + phosphate [RHEA:24873]
